S-adenosyl-L-methionine biosynthesis in Sneathia vaginalis

Class: Amino-acid biosynthesis. Proteins placed by automatic annotation (unreviewed entries).

Sub-pathway: S-adenosyl-L-methionine from L-methionine
Step 1 of 1: methionine adenosyltransferase (EC 2.5.1.6). Genes: metK (VC03_04775, A0A0E3ZAP1)
  L-methionine + ATP + H2O = S-adenosyl-L-methionine + phosphate + diphosphate [RHEA:21080]
